Candidatus Odyssella acanthamoebae isolate PRA3

Carbohydrate-active enzymes of this genome, by CAZy family (locus or protein name [GenBank protein]).
Taxonomy ID: 91604
Lineage: cellular organisms; Bacteria; Pseudomonadati; Pseudomonadota; Alphaproteobacteria; Holosporales; Candidatus Paracaedibacteraceae; Candidatus Odyssella
Glycoside Hydrolases (GH) in 4 proteins; GlycosylTransferases (GT) in 12 proteins; Carbohydrate Esterases (CE) in 1 proteins; Carbohydrate-Binding Modules (CBM) in 1 proteins

GH23
  ID47_08870 [AIK96818.1]
  ID47_09035 [AIK96845.1]
GH102
  ID47_10175 [AIK97018.1]
GH108
  ID47_02915 [AIK95908.1]
GT1
  ID47_00895 [AIK95617.1]
GT2
  ID47_05930 [AIK96369.1]
  ID47_09710 [AIK96942.1]
GT4
  ID47_02360 [AIK95825.1]
  ID47_02670 [AIK95873.1]
  ID47_08095 [AIK96692.1]
  ID47_09730 [AIK96945.1]
  ID47_10750 [AIK97103.1]
  ID47_10780 [AIK97106.1]
GT19
  ID47_02750 [AIK95885.1]
GT119
  ID47_00350 [AIK95544.1]
  ID47_01960 [AIK95762.1]
CE11
  ID47_00275 [AIK95529.1]
CBM50
  ID47_02085 [AIK95781.1]